A KEGG organism pathway
Organism: Saccharomycodes ludwigii (Eukaryotes > Fungi > Ascomycetes > Saccharomycetes)
Projected from a reference pathway through KEGG orthologs, so not all of it need apply to this organism.

## Interactions and regulation (reference wiring, genes placed by orthology)
SCDLUD_003922 [RAD50] binds SCDLUD_000401 [MRE11].

## Genes
SCDLUD_003922: hypothetical protein [K10866; EC 3.6.-.-]
SCDLUD_000401: hypothetical protein [K10865]
SCDLUD_003208: hypothetical protein [K10881]
SCDLUD_002529: hypothetical protein [K10958]
SCDLUD_001506: hypothetical protein [K07466]
SCDLUD_005014: hypothetical protein [K10739]
SCDLUD_000187: hypothetical protein [K04482]
SCDLUD_000839: hypothetical protein [K10875; EC 5.6.2.-]
SCDLUD_003718: hypothetical protein [K10877; EC 5.6.2.-]
SCDLUD_002656: hypothetical protein [K02327; EC 2.7.7.7]
SCDLUD_004528: hypothetical protein [K02328]
SCDLUD_001884: hypothetical protein [K03165; EC 5.6.2.1]

The pathway described above: Homologous recombination - Saccharomycodes ludwigii
KEGG pathway slud03440
Class: Genetic Information Processing > Replication and repair
